TRNA-queuosine biosynthesis in Anabaena cylindrica PCC 7122

Class: tRNA modification. Proteins placed by automatic annotation (unreviewed entries).

Member: preQ1 synthase (EC 1.7.1.13). Genes: queF (Anacy_0779, K9ZCP0)
  7-aminomethyl-7-carbaguanine + 2 NADP(+) = 7-cyano-7-carbaguanine + 2 NADPH + 3 H(+) [RHEA:13409]
Member: tRNA-guanosine(34) preQ1 transglycosylase (EC 2.4.2.29). Genes: tgt (Anacy_4313, K9ZKD5)
  7-aminomethyl-7-carbaguanine + guanosine(34) in tRNA = 7-aminomethyl-7-carbaguanosine(34) in tRNA + guanine [RHEA:24104]
Member: S-adenosylmethionine:tRNA ribosyltransferase-isomerase (EC 2.4.99.17). Genes: queA (Anacy_5284, K9ZQH6)
  7-aminomethyl-7-carbaguanosine(34) in tRNA + S-adenosyl-L-methionine = epoxyqueuosine(34) in tRNA + adenine + L-methionine + 2 H(+) [RHEA:32155]
Member: epoxyqueuosine reductase (EC 1.17.99.6). Genes: queG (Anacy_2737, K9ZG24)
  epoxyqueuosine(34) in tRNA + AH2 = queuosine(34) in tRNA + A + H2O [RHEA:32159]
